Organism: Enteractinococcus coprophilus. Proteins placed by automatic annotation (unreviewed entries).

Sub-pathway: FMN from riboflavin (ATP route)
Step 1 of 1: riboflavin kinase (EC 2.7.1.26); FAD synthase (EC 2.7.7.2). Genes: FB556_1616 (A0A543AK42)
  riboflavin + ATP = FMN + ADP + H(+) [RHEA:14357]
  FMN + ATP + H(+) = FAD + diphosphate [RHEA:17237]

Pathway: FMN biosynthesis (cofactor biosynthesis) in Enteractinococcus coprophilus.
